MapMan bin: Protein biosynthesis > ribosome biogenesis > large ribosomal subunit (LSU) > LSU proteome > component RPL18
Species: Medicago truncatula
Database: MapMan bin assignment (PLAZA 5.0)
Identifier: 17.1.2.1.18
Parent bin: Protein biosynthesis > ribosome biogenesis > large ribosomal subunit (LSU) > LSU proteome

Genes assigned to this bin (3):
- Medtr1g083460
- Medtr7g108805
- Medtr7g112880
